Nucleotide interconversion in Roseburia faecis ERR1022321
Subsystem of AGORA2 Roseburia faecis ERR1022321, a genome-scale metabolic model of Roseburia faecis ERR1022321, version 2.01. It holds 37 reactions and 28 genes.

- AMP + ATP <-> 2 ADP in the cytosol. Adenylate Kinase (EC 2.7.4.3), encoded by ERR1022321.contigs.RAST.CDS.1614.
- ADPribose + H2O -> AMP + 2 H+ + alpha-D-Ribose 5-phosphate in the cytosol. ADPribose Diphosphatase (EC 3.6.1.13), encoded by ERR1022321.contigs.RAST.CDS.1785.
- L-aspartate + GTP + IMP -> N6-(1,2-Dicarboxyethyl)-AMP + GDP + 2 H+ + phosphate in the cytosol. Adenylosuccinate Synthase (EC 6.3.4.4), encoded by ERR1022321.contigs.RAST.CDS.3313.
- H2O + adenosine 3,5-bismonophosphate(4-) -> AMP + phosphate in the cytosol. 3, 5-Bisphosphate Nucleotidase (EC 3.1.3.7, 3.1.3.97), no gene assigned.
- ATP + Cytidine -> ADP + CMP + H+ in the cytosol. ATPcytidine 5-Phosphotransferase (EC 2.7.1.213, 2.7.1.48), encoded by ERR1022321.contigs.RAST.CDS.1947.
- Cytidine + GTP -> CMP + GDP + H+ in the cytosol. cytidine kinase (GTP) (EC 2.7.1.213, 2.7.1.48), encoded by ERR1022321.contigs.RAST.CDS.1947.
- Cytidine + ITP(3-) -> CMP + H+ + IDP(3-) in the cytosol. ITPcytidine 5-phosphotransferase (EC 2.7.4.14), encoded by ERR1022321.contigs.RAST.CDS.3168 or ERR1022321.contigs.RAST.CDS.3245 or ERR1022321.contigs.RAST.CDS.1927 or ERR1022321.contigs.RAST.CDS.1318 or ERR1022321.contigs.RAST.CDS.2312.
- ATP + CMP <-> ADP + CDP in the cytosol. Cytidylate Kinase (CMP) (EC 2.7.4.14, 2.7.4.25), encoded by ERR1022321.contigs.RAST.CDS.3245 or ERR1022321.contigs.RAST.CDS.3168 or ERR1022321.contigs.RAST.CDS.1927 or ERR1022321.contigs.RAST.CDS.2312 or ERR1022321.contigs.RAST.CDS.1318.
- ATP + CDP <-> ADP + CTP in the cytosol. Nucleoside-Diphosphate Kinase (ATP:CDP) (EC 2.7.4.6), no gene assigned.
- CTP + Reduced thioredoxin -> dCTP + H2O + Oxidized thioredoxin in the cytosol. ribonucleoside-triphosphate reductase (CTP) (EC 1.17.4.2), encoded by ERR1022321.contigs.RAST.CDS.1021.
- ATP + dCMP <-> ADP + dCDP in the cytosol. Cytidylate Kinase (dCMP) (EC 2.7.4.13, 2.7.4.14, 2.7.4.25), encoded by ERR1022321.contigs.RAST.CDS.3168 or ERR1022321.contigs.RAST.CDS.3245 or ERR1022321.contigs.RAST.CDS.1927 or ERR1022321.contigs.RAST.CDS.1318 or ERR1022321.contigs.RAST.CDS.2312.
- 2-deoxyadenosine + H2O + H+ -> Deoxyinosine + Ammonium in the cytosol. Deoxyadenosine Deaminase (EC 3.5.4.4), encoded by ERR1022321.contigs.RAST.CDS.3003 or ERR1022321.contigs.RAST.CDS.3590.
- ATP + dGMP <-> ADP + dGDP in the cytosol. Deoxyguanylate Kinase (dGMP:ATP) (EC 2.7.4.12, 2.7.4.13, 2.7.4.8), encoded by ERR1022321.contigs.RAST.CDS.3206 or ERR1022321.contigs.RAST.CDS.1282 or ERR1022321.contigs.RAST.CDS.1400.
- Deoxyuridine + phosphate <-> 2-Deoxy-D-ribose 1-phosphate + uracil in the cytosol. Deoxyuridine Phosphorylase (EC 2.4.2.1, 2.4.2.2, 2.4.2.3, 2.4.2.4), encoded by ERR1022321.contigs.RAST.CDS.1757.
- H2O + Hypoxanthine + NAD+ -> H+ + NADH + Xanthine in the cytosol. hypoxanthine dehydrogenase (EC 1.17.1.4), encoded by ERR1022321.contigs.RAST.CDS.2292 or ERR1022321.contigs.RAST.CDS.2294 or ERR1022321.contigs.RAST.CDS.2293.
- phosphate + xanthosine <-> alpha-D-Ribose 1-phosphate + Xanthine in the cytosol. Purine-Nucleoside Phosphorylase (Xanthosine) (EC 2.4.2.-, 2.4.2.1), encoded by ERR1022321.contigs.RAST.CDS.1757.
- Adenosine + phosphate <-> Adenine + alpha-D-Ribose 1-phosphate in the cytosol. Purine-Nucleoside Phosphorylase (Adenosine) (EC 2.4.2.1), encoded by ERR1022321.contigs.RAST.CDS.1757.
- H2O + IMP + NAD+ -> H+ + NADH + Xanthosine 5-phosphate in the cytosol. IMP Dehydrogenase (EC 1.1.1.205), encoded by ERR1022321.contigs.RAST.CDS.1342.
- ATP + L-glutamine + H2O + Xanthosine 5-phosphate -> AMP + L-glutamate + GMP + 2 H+ + Diphosphate in the cytosol. GMP Synthase (EC 6.3.5.2), encoded by ERR1022321.contigs.RAST.CDS.1453.
- ATP + GMP <-> ADP + GDP in the cytosol. Guanylate Kinase (GMP:ATP) (EC 2.7.4.8), encoded by ERR1022321.contigs.RAST.CDS.1282 or ERR1022321.contigs.RAST.CDS.1400 or ERR1022321.contigs.RAST.CDS.3206.
- dATP + GMP <-> dADP + GDP in the cytosol. guanylate kinase (GMPdATP) (EC 2.7.4.8), encoded by ERR1022321.contigs.RAST.CDS.1400 or ERR1022321.contigs.RAST.CDS.1282 or ERR1022321.contigs.RAST.CDS.3206.
- ATP + dAMP(2-) <-> ADP + dADP in the cytosol. ATP:AMP Phosphotransferase Ec:2.7.4.11, encoded by ERR1022321.contigs.RAST.CDS.1614.
- ATP + GDP <-> ADP + GTP in the cytosol. Nucleoside-Diphosphate Kinase (ATP:GDP) (EC 2.7.4.6), no gene assigned.
- ATP + UDP <-> ADP + UTP in the cytosol. Nucleoside-Diphosphate Kinase (ATP:UDP) (EC 2.7.4.6), no gene assigned.
- ATP + Ammonium + UTP -> ADP + CTP + 2 H+ + phosphate in the cytosol. CTP Synthase (NH3) (EC 6.3.4.2), encoded by ERR1022321.contigs.RAST.CDS.2263.
- Cytidine + UTP -> CMP + H+ + UDP in the cytosol. UTPcytidine 5-phosphotransferase (EC 2.7.1.48), encoded by ERR1022321.contigs.RAST.CDS.1947.
- Reduced thioredoxin + UTP -> dUTP + H2O + Oxidized thioredoxin in the cytosol. ribonucleoside-triphosphate reductase (UTP) (EC 1.17.4.2), encoded by ERR1022321.contigs.RAST.CDS.1021.
- ATP + Reduced thioredoxin -> dATP + H2O + Oxidized thioredoxin in the cytosol. ribonucleoside-triphosphate reductase (ATP) (EC 1.17.4.2), encoded by ERR1022321.contigs.RAST.CDS.1021.
- GTP + Reduced thioredoxin -> dGTP + H2O + Oxidized thioredoxin in the cytosol. ribonucleoside-triphosphate reductase (GTP) (EC 1.17.4.2), encoded by ERR1022321.contigs.RAST.CDS.1021.
- dGTP + H2O -> Deoxyguanosine + triphosphate(5-) in the cytosol. Nucleoside triphosphate tripolyhydrolase (EC 3.1.5.1), encoded by ERR1022321.contigs.RAST.CDS.1943.
- AMP + triphosphate(5-) <-> ADP + Diphosphate in the cytosol. adenylate kinase (Inorganic triphosphate) (EC 2.7.4.3), encoded by ERR1022321.contigs.RAST.CDS.1614.
- ATP + H+ + sulfate -> 5-adenylyl sulfate(2-) + Diphosphate in the cytosol. Sulfate Adenylyltransferase (EC 2.7.7.4), encoded by ERR1022321.contigs.RAST.CDS.531 or ERR1022321.contigs.RAST.CDS.532.
- 5-adenylyl sulfate(2-) + ATP -> ADP + H+ + Phosphoadenosine phosphosulfate in the cytosol. Adenylyl-Sulfate Kinase (EC 2.7.1.25), encoded by ERR1022321.contigs.RAST.CDS.846 or ERR1022321.contigs.RAST.CDS.711.
- dUMP + 5,10-Methylenetetrahydrofolate -> 7,8-Dihydrofolate + dTMP in the cytosol. Thymidylate Synthase (EC 2.1.1.45), encoded by ERR1022321.contigs.RAST.CDS.2830.
- ATP + dTMP -> ADP + dTDP in the cytosol. DTMP Kinase (EC 2.7.4.12, 2.7.4.13, 2.7.4.9), no gene assigned.
- ATP + dTDP <-> ADP + dTTP in the cytosol. Nucleoside-Diphosphate Kinase (ATP:dTDP) (EC 2.7.4.6), no gene assigned.
- ATP + UMP <-> ADP + UDP in the cytosol. UMP Kinase (EC 2.7.4.14, 2.7.4.22, 2.7.4.4), no gene assigned.

Genes: ERR1022321.contigs.RAST.CDS.1614, ERR1022321.contigs.RAST.CDS.1785, ERR1022321.contigs.RAST.CDS.846, ERR1022321.contigs.RAST.CDS.711, ERR1022321.contigs.RAST.CDS.3313, ERR1022321.contigs.RAST.CDS.2263, ERR1022321.contigs.RAST.CDS.1947, ERR1022321.contigs.RAST.CDS.3168, ERR1022321.contigs.RAST.CDS.3245, ERR1022321.contigs.RAST.CDS.1927, ERR1022321.contigs.RAST.CDS.1318, ERR1022321.contigs.RAST.CDS.2312, ERR1022321.contigs.RAST.CDS.3003, ERR1022321.contigs.RAST.CDS.3590, ERR1022321.contigs.RAST.CDS.3206, ERR1022321.contigs.RAST.CDS.1282, ERR1022321.contigs.RAST.CDS.1400, ERR1022321.contigs.RAST.CDS.1757, ERR1022321.contigs.RAST.CDS.1453, ERR1022321.contigs.RAST.CDS.2292, ERR1022321.contigs.RAST.CDS.2294, ERR1022321.contigs.RAST.CDS.2293, ERR1022321.contigs.RAST.CDS.1342, ERR1022321.contigs.RAST.CDS.1943, ERR1022321.contigs.RAST.CDS.1021, ERR1022321.contigs.RAST.CDS.531, ERR1022321.contigs.RAST.CDS.532, ERR1022321.contigs.RAST.CDS.2830